TRNA-queuosine biosynthesis in Thiomonas delicata

Class: tRNA modification. Proteins placed by automatic annotation (unreviewed entries).

Member: preQ1 synthase (EC 1.7.1.13). Genes: queF (THIARS_71023, A0A238D7V9)
  7-aminomethyl-7-carbaguanine + 2 NADP(+) = 7-cyano-7-carbaguanine + 2 NADPH + 3 H(+) [RHEA:13409]
Member: tRNA-guanosine(34) preQ1 transglycosylase (EC 2.4.2.29). Genes: tgt (THIARS_50059, A0A238D0M7)
  7-aminomethyl-7-carbaguanine + guanosine(34) in tRNA = 7-aminomethyl-7-carbaguanosine(34) in tRNA + guanine [RHEA:24104]
Member: S-adenosylmethionine:tRNA ribosyltransferase-isomerase (EC 2.4.99.17). Genes: queA (THIARS_50070, A0A238D0P6)
  7-aminomethyl-7-carbaguanosine(34) in tRNA + S-adenosyl-L-methionine = epoxyqueuosine(34) in tRNA + adenine + L-methionine + 2 H(+) [RHEA:32155]
Member: epoxyqueuosine reductase (EC 1.17.99.6). Genes: yjeS (THIARS_70913, A0A238D7J6)
  epoxyqueuosine(34) in tRNA + AH2 = queuosine(34) in tRNA + A + H2O [RHEA:32159]
